UDP-N-acetyl-alpha-D-glucosamine biosynthesis in Micromonospora deserti

Class: Nucleotide-sugar biosynthesis. Proteins placed by automatic annotation (unreviewed entries).

Sub-pathway: UDP-N-acetyl-alpha-D-glucosamine from N-acetyl-alpha-D-glucosamine 1-phosphate
Step 1 of 1: UDP-N-acetylglucosamine diphosphorylase (EC 2.7.7.23); glucosamine-1-phosphate N-acetyltransferase (EC 2.3.1.157). Genes: glmU (C1I99_12015, A0A2W2CID8)
  N-acetyl-alpha-D-glucosamine 1-phosphate + UTP + H(+) = UDP-N-acetyl-alpha-D-glucosamine + diphosphate [RHEA:13509]
  alpha-D-glucosamine 1-phosphate + acetyl-CoA = N-acetyl-alpha-D-glucosamine 1-phosphate + CoA + H(+) [RHEA:13725]
